A KEGG organism pathway
Organism: Aquaspirillum sp. LM1 (Prokaryotes > Bacteria > Betaproteobacteria > Aquaspirillum)
Projected from a reference pathway through KEGG orthologs, so not all of it need apply to this organism.
Only part of this genome's gene assignments is listed here.

## Genes
- BXU06_11975: NADP-dependent isocitrate dehydrogenase [K00031; EC 1.1.1.42]
- BXU06_09300: hydroxymethylglutaryl-CoA lyase [K01640; EC 4.1.3.4]
- BXU06_12085: carnitine dehydratase [K01796; EC 5.1.99.4]
- BXU06_03100: long-chain fatty acid--CoA ligase [K01897; EC 6.2.1.3]
- BXU06_05445: long-chain-fatty-acid--CoA ligase [K01897; EC 6.2.1.3]
- BXU06_09150: hypothetical protein [K03426; EC 3.6.1.22]
- BXU06_09600: catalase [K03781; EC 1.11.1.6]
- BXU06_06945: superoxide dismutase [K04564; EC 1.15.1.1]
- BXU06_11580: superoxide dismutase [K04564; EC 1.15.1.1]

The pathway described above: Peroxisome - Aquaspirillum sp. LM1
KEGG pathway aql04146
Class: Cellular Processes > Transport and catabolism

Peroxisomes are essential organelles that play a key role in redox signalling and lipid homeostasis. They contribute to many crucial metabolic processes such as fatty acid oxidation, biosynthesis of ether lipids and free radical detoxification. The biogenesis of peroxisomes starts with the early peroxins PEX3, PEX16 and PEX19 and proceeds via several steps. The import of membrane proteins into peroxisomes needs PEX19 for recognition, targeting and insertion via docking at PEX3. Matrix proteins in the cytosol are recognized by peroxisomal targeting signals (PTS) and transported to the docking complex at the peroxisomal membrane. Peroxisomes' deficiencies lead to severe and often fatal inherited peroxisomal disorders (PD). PDs are usually classified in two groups. The first group is disorders of peroxisome biogenesis which include Zellweger syndrome, and the second group is single peroxisomal enzyme deficiencies.
